Organism: Candidatus Methanohalarchaeum thermophilum. Proteins placed by automatic annotation (unreviewed entries).

Sub-pathway: 5-phospho-alpha-D-ribose 1-diphosphate from D-ribose 5-phosphate (route I)
Step 1 of 1: ribose-phosphate diphosphokinase (EC 2.7.6.1). Genes: prs (BTN85_0081, A0A1Q6DTD4)
  D-ribose 5-phosphate + ATP = 5-phospho-alpha-D-ribose 1-diphosphate + AMP + H(+) [RHEA:15609]

Pathway: 5-phospho-alpha-D-ribose 1-diphosphate biosynthesis (metabolic intermediate biosynthesis) in Candidatus Methanohalarchaeum thermophilum.
